L-arginine biosynthesis in Paucihalobacter ruber

Class: Amino-acid biosynthesis. Proteins placed by automatic annotation (unreviewed entries).

Sub-pathway: N(2)-acetyl-L-ornithine from L-glutamate
Step 2 of 4: acetylglutamate kinase (EC 2.7.2.8). Genes: argB (FJ651_06930, A0A506PK59)
  N-acetyl-L-glutamate + ATP = N-acetyl-L-glutamyl 5-phosphate + ADP [RHEA:14629]
Step 3 of 4: N-acetyl-gamma-glutamyl-phosphate reductase (EC 1.2.1.38). Genes: argC (FJ651_06915, A0A506PKQ0)
  N-acetyl-L-glutamate 5-semialdehyde + phosphate + NADP(+) = N-acetyl-L-glutamyl 5-phosphate + NADPH + H(+) [RHEA:21588]

Sub-pathway: carbamoyl phosphate from bicarbonate
Step 1 of 1: carbamoyl-phosphate synthase (glutamine-hydrolyzing) (EC 6.3.5.5). Genes: carA (FJ651_08310, A0A506PKI7)
  hydrogencarbonate + L-glutamine + 2 ATP + H2O = carbamoyl phosphate + L-glutamate + 2 ADP + phosphate + 2 H(+) [RHEA:18633]
  L-glutamine + H2O = L-glutamate + NH4(+) [RHEA:15889]

Sub-pathway: L-arginine from L-ornithine and carbamoyl phosphate
Step 3 of 3: argininosuccinate lyase (EC 4.3.2.1). Genes: argH (FJ651_06940, A0A506PP07)
  2-(N(omega)-L-arginino)succinate = fumarate + L-arginine [RHEA:24020]

Not placed at a step:
Member: N-succinylornithine carbamoyltransferase (EC 2.1.3.11). Genes: argF' (FJ651_06925, A0A506PL97)
  N(2)-succinyl-L-ornithine + carbamoyl phosphate = N(2)-succinyl-L-citrulline + phosphate + H(+) [RHEA:25884]
Other members. Genes: FJ651_06910 (A0A506PJZ6)
